Protein homeostasis > proteolysis > metallopeptidase activities > M48 families > zinc metalloprotease (STE24)
Oropetium thomaeum, MapMan bin assignment (PLAZA 5.0)

Identifier: 19.4.5.5.2
Parent bin: Protein homeostasis > proteolysis > metallopeptidase activities > M48 families

Genes assigned to this bin (1):
- Ot_Chr1_g21135
